Target: FOXJ3
Organism: Homo sapiens
Evidence: text mining, prediction, high-throughput screens or automatic expansion of pathway diagrams; not curated as such by hand
Identifier: Q9UPW0
Protein name: Forkhead box protein J3

Text-mined or predicted regulation:
- Transcription factors without a cited paper, each regulates transcription of FOXJ3: ARID2 [ARACNe-GTEx, ReMap, DoRothEA confidence C]; CEBPA, CTCF, E2F1, ESR1, ETS1, FOS, FOXA1, HNF4A, SOX2, STAT1, TFAP2C [PAZAR, DoRothEA confidence D]; EGR1 [ENCODE-proximal, PAZAR, DoRothEA confidence D]; ETV4, GABPA, GATA1, HMBOX1, KLF3, MEIS2, NR1H2, NR1H3, OTX2, PAX8, RFX5, SETDB1, SOX13 [ReMap, DoRothEA confidence D]; FOXP1 [JASPAR, PAZAR, DoRothEA confidence C]; GATA2, GATA3, RUNX1 [PAZAR, ReMap, DoRothEA confidence B]; PAX5 [ENCODE-proximal]